Lipoprotein biosynthesis (signal peptide cleavage) in Salicibibacter cibi

Class: Protein modification. Proteins placed by automatic annotation (unreviewed entries).

Other members. Genes: lspA (HUG20_12270, A0A7T6ZEJ8)
